MapMan bin: RNA processing > pre-mRNA splicing > spliceosome assembly and disassembly > Intron-Lariat Spliceosome (ILS) complex > component STIPL
Species: Coffea canephora
Database: MapMan bin assignment (PLAZA 5.0)
Identifier: 16.2.7.3.2
Parent bin: RNA processing > pre-mRNA splicing > spliceosome assembly and disassembly > Intron-Lariat Spliceosome (ILS) complex

Genes assigned to this bin (2):
- Cc05_g11170
- Cc07_g20660
